One subsystem of EMBL GEMs Pleomorphomonas koreensis DSM 23070, a genome-scale metabolic model of Pleomorphomonas koreensis DSM 23070: 11 reactions and 12 genes.
The model file names no subsystems; reactions are grouped by the subsystem or pathway that their identifiers have in BiGG, VMH, KEGG or MetaCyc, so a group may be only a fragment of its pathway.

1. Acetate kinase, EC 2.7.2.15
   Acetate + ATP ⇌ Acetyl phosphate + ADP  (cytosol)
   Genes: WP_026781918.1

2. Phosphotransacetylase, EC 2.3.1.8
   Acetyl-CoA + Phosphate ⇌ Acetyl phosphate + CoA  (cytosol)
   Genes: WP_026781919.1

3. Acetyl-CoA synthetase, EC 6.2.1.1
   Acetate + ATP + CoA → Acetyl-CoA + AMP + Diphosphate  (cytosol)
   Genes: WP_026783799.1

4. Acetaldehyde dehydrogenase (acetylating), EC 1.2.1.10
   Acetaldehyde + CoA + NAD+ ⇌ Acetyl-CoA + H+ + NADH  (cytosol)
   Genes: WP_026783494.1

5. Acetaldehyde dehydrogenase
   Acetyl-CoA + 2 H+ + 2 NADH → CoA + Ethanol + 2 NAD+  (cytosol)
   Genes: WP_026783494.1

6. Alcohol dehydrogenase (ethanol), EC 1.1.1.71
   Ethanol + NAD+ ⇌ Acetaldehyde + H+ + NADH  (cytosol)
   Genes: WP_026782886.1 or WP_026783178.1 or WP_026783494.1 or WP_026785194.1 or WP_053239663.1

7. Alcohol dehydrogenase  reverse rxn  acetaldehyde   ethanol, EC 1.1.1.71
   Acetaldehyde + H+ + NADH → Ethanol + NAD+  (cytosol)
   Genes: WP_026783178.1

8. Aldose reductase (acetol)
   Acetol + H+ + NADPH → (S)-Propane-1,2-diol + NADP+  (cytosol)

9. D-lactate dehydrogenase, EC 1.1.1.28
   D-Lactate + NAD+ ⇌ H+ + NADH + Pyruvate  (cytosol)
   Genes: WP_026782670.1

10. Pyruvate formate lyase, EC 2.3.1.54
   CoA + Pyruvate → Acetyl-CoA + Formate  (cytosol)
   Genes: WP_026784567.1 or (WP_026784567.1 and WP_053240010.1)

11. Oxaloacetate decarboxylase, EC 4.1.1.3
   H+ + Oxaloacetate → CO2 + Pyruvate  (cytosol)
   Genes: WP_026781801.1

Genes: WP_026783494.1, WP_026781918.1, WP_026783799.1, WP_026783178.1, WP_026782886.1, WP_026785194.1, WP_053239663.1, WP_026782670.1, WP_026781801.1, WP_026784567.1, WP_053240010.1, WP_026781919.1

Subsystem: Pyruvate metabolism